Organism: Marchantia polymorpha
Source: MapMan bin assignment (PLAZA 5.0)

Genes assigned to this bin (1):
- Mapoly0082s0088

MapMan bin: Carbohydrate metabolism > mannose metabolism > phosphomannose isomerase (PMI)
Identifier: 3.6.1
Parent bin: Carbohydrate metabolism > mannose metabolism
